Fatty acid biosynthesis in Insolitispirillum peregrinum

Class: Lipid metabolism. Proteins placed by automatic annotation (unreviewed entries).

Member: enoyl-[acyl-carrier-protein] reductase (NADH) (EC 1.3.1.9). Genes: SAMN05421779_104175 (A0A1N7MJX6), SAMN05421779_107126 (A0A1N7PNT5)
  a 2,3-saturated acyl-[ACP] + NAD(+) = a (2E)-enoyl-[ACP] + NADH + H(+) [RHEA:10240]
Member: beta-ketoacyl-[acyl-carrier-protein] synthase III (EC 2.3.1.180). Genes: fabH (SAMN05421779_101460, A0A1N7IPY6)
  malonyl-[ACP] + acetyl-CoA + H(+) = 3-oxobutanoyl-[ACP] + CO2 + CoA [RHEA:12080]
Member: 3-oxoacyl-[acyl-carrier-protein] reductase (EC 1.1.1.100). Genes: SAMN05421779_103324 (A0A1N7LH26)
  a (3R)-hydroxyacyl-[ACP] + NADP(+) = a 3-oxoacyl-[ACP] + NADPH + H(+) [RHEA:17397]
Member: beta-ketoacyl-[acyl-carrier-protein] synthase I (EC 2.3.1.41); beta-ketoacyl-[acyl-carrier-protein] synthase II (EC 2.3.1.179). Genes: SAMN05421779_102631 (A0A1N7K6W5), SAMN05421779_103322 (A0A1N7LGY4)
  a fatty acyl-[ACP] + malonyl-[ACP] + H(+) = a 3-oxoacyl-[ACP] + holo-[ACP] + CO2 [RHEA:22836]
  (9Z)-hexadecenoyl-[ACP] + malonyl-[ACP] + H(+) = 3-oxo-(11Z)-octadecenoyl-[ACP] + holo-[ACP] + CO2 [RHEA:55040]
Other members. Genes: acpP (SAMN05421779_103323, A0A1N7LH04), SAMN05421779_105305 (A0A1N7NR04)
